Pathway: Novobiocin biosynthesis - Pseudomonas syringae pv. tomato DC3000
KEGG pathway pst00401
Organism: Pseudomonas syringae pv. tomato DC3000 (Prokaryotes > Bacteria > other Gammaproteobacteria > Pseudomonas)
Genes are placed on KEGG's reference pathway by orthology. The organism may not use every step.
Class: Metabolism > Biosynthesis of other secondary metabolites

Reactions:
* L-Tyrosine <=> 3-(4-Hydroxyphenyl)pyruvate. L-Tyrosine + 2-Oxoglutarate <=> 3-(4-Hydroxyphenyl)pyruvate + L-Glutamate (R00734, EC 2.6.1.1, 2.6.1.57, 2.6.1.9). Catalysed by aspartate aminotransferase: aspB (PSPTO_2925); histidinol-phosphate aminotransferase: hisC (PSPTO_4437); aromatic-amino-acid transaminase: aspC (PSPTO_2163), tyrB (PSPTO_5339).
* Prephenate => 3-(4-Hydroxyphenyl)pyruvate. Prephenate + NAD+ <=> 3-(4-Hydroxyphenyl)pyruvate + CO2 + NADH + H+ (R01728, EC 1.3.1.12). Catalysed by cyclohexadieny/prephenate dehydrogenase / 3-phosphoshikimate 1-carboxyvinyltransferase: PSPTO_1748.
